MapMan bin: Photosynthesis > photophosphorylation > photosystem II > repair and reassembly cycle > photoprotective factor (MPH1)
Species: Salvia bowleyana
Database: MapMan bin assignment (PLAZA 5.0)
Identifier: 1.1.1.4.5
Parent bin: Photosynthesis > photophosphorylation > photosystem II > repair and reassembly cycle

Genes assigned to this bin (2):
- SalBow2G0433
- SalBow2G2419
